Glycerophospholipid metabolism in Caldisalinibacter kiritimatiensis L21 TH D2
Subsystem of EMBL GEMs Caldisalinibacter kiritimatiensis L21 TH D2, a genome-scale metabolic model of Caldisalinibacter kiritimatiensis L21 TH D2. It holds 81 reactions and 9 genes.
The model file names no subsystems; reactions are grouped by the subsystem or pathway that their identifiers have in BiGG, VMH, KEGG or MetaCyc, so a group may be only a fragment of its pathway.

1. 2-acyl-glycerophospho-ethanolamine acyltransferase (n-C12:0)
   2-Acyl-sn-glycero-3-phosphoethanolamine (n-C12:0) + ATP + Dodecanoate (n-C12:0) → AMP + Phosphatidylethanolamine (didodecanoyl, n-C12:0) + Diphosphate  (cytosol)

2. 2-acyl-glycerophospho-ethanolamine acyltransferase (n-C14:1)
   2-Acyl-sn-glycero-3-phosphoethanolamine (n-C14:1) + ATP + Tetradecenoate (n-C14:1) → AMP + Phosphatidylethanolamine (ditetradec-7-enoyl, n-C14:1) + Diphosphate  (cytosol)

3. Diacylglycerol kinase (n-C12:0)
   1,2-Diacyl-sn-glycerol (didodecanoyl, n-C12:0) + ATP → ADP + H+ + 1,2-didodecanoyl-sn-glycerol 3-phosphate  (cytosol)
   Genes: WP_006305377.1

4. CDP-diacylglycerol synthetase (n-C12:0), EC 2.7.7.41
   CTP + H+ + 1,2-didodecanoyl-sn-glycerol 3-phosphate → CDP-1,2-didodecanoylglycerol + Diphosphate  (cytosol)
   Genes: WP_006312330.1

5. Phosphatidylglycerol synthase (n-C12:0), EC 2.7.8.5
   CDP-1,2-didodecanoylglycerol + Glycerol 3-phosphate → CMP + H+ + Phosphatidylglycerophosphate (didodecanoyl, n-C12:0)  (cytosol)
   Genes: WP_006308961.1

6. Phosphatidylglycerol phosphate phosphatase (n-C14:0), EC 3.1.3.27
   H2O + Phosphatidylglycerophosphate (didodecanoyl, n-C12:0) → Phosphatidylglycerol (didodecanoyl, n-C12:0) + Phosphate  (cytosol)

7. Diacylglycerol kinase (n-C14:0)
   1,2-Diacyl-sn-glycerol (ditetradecanoyl, n-C14:0) + ATP → ADP + H+ + 1,2-ditetradecanoyl-sn-glycerol 3-phosphate  (cytosol)
   Genes: WP_006305377.1

8. CDP-diacylglycerol synthetase (n-C14:0), EC 2.7.7.41
   CTP + H+ + 1,2-ditetradecanoyl-sn-glycerol 3-phosphate → CDP-1,2-ditetradecanoylglycerol + Diphosphate  (cytosol)
   Genes: WP_006312330.1

9. Phosphatidylglycerol synthase (n-C14:0)
   CDP-1,2-ditetradecanoylglycerol + Glycerol 3-phosphate → CMP + H+ + Phosphatidylglycerophosphate (ditetradecanoyl, n-C14:0)  (cytosol)
   Genes: WP_006308961.1

10. Phosphatidylglycerol phosphate phosphatase (n-C14:0)
   H2O + Phosphatidylglycerophosphate (ditetradecanoyl, n-C14:0) → Phosphatidylglycerol (ditetradecanoyl, n-C14:0) + Phosphate  (cytosol)

11. Diacylglycerol kinase (n-C16:0), EC 2.7.1.107
   1,2-Diacyl-sn-glycerol (dihexadecanoyl, n-C16:0) + ATP → ADP + H+ + 1,2-dihexadecanoyl-sn-glycerol 3-phosphate  (cytosol)
   Genes: WP_006305377.1

12. CDP-diacylglycerol synthetase (n-C16:0), EC 2.7.7.41
   CTP + H+ + 1,2-dihexadecanoyl-sn-glycerol 3-phosphate → CDP-1,2-dihexadecanoylglycerol + Diphosphate  (cytosol)
   Genes: WP_006312330.1

13. Phosphatidylglycerol synthase (n-C16:0), EC 2.7.8.5
   CDP-1,2-dihexadecanoylglycerol + Glycerol 3-phosphate → CMP + H+ + Phosphatidylglycerophosphate (dihexadecanoyl, n-C16:0)  (cytosol)
   Genes: WP_006308961.1

14. Phosphatidylglycerol phosphate phosphatase (n-C16:0), EC 3.1.3.27
   H2O + Phosphatidylglycerophosphate (dihexadecanoyl, n-C16:0) → Phosphatidylglycerol (dihexadecanoyl, n-C16:0) + Phosphate  (cytosol)

15. Diacylglycerol kinase (n-C16:1)
   1,2-Diacyl-sn-glycerol (dihexadec-9-enoyl, n-C16:1) + ATP → ADP + H+ + 1,2-dihexadec-9-enoyl-sn-glycerol 3-phosphate  (cytosol)
   Genes: WP_006305377.1

16. CDP-diacylglycerol synthetase (n-C16:1), EC 2.7.7.41
   CTP + H+ + 1,2-dihexadec-9-enoyl-sn-glycerol 3-phosphate → CDP-1,2-dihexadec-9-enoylglycerol + Diphosphate  (cytosol)
   Genes: WP_006312330.1

17. Phosphatidylglycerol synthase (n-C16:1), EC 2.7.8.5
   CDP-1,2-dihexadec-9-enoylglycerol + Glycerol 3-phosphate → CMP + H+ + Phosphatidylglycerophosphate (dihexadec-9-enoyl, n-C16:1)  (cytosol)
   Genes: WP_006308961.1

18. Phosphatidylglycerol phosphate phosphatase (n-C16:1), EC 3.1.3.27
   H2O + Phosphatidylglycerophosphate (dihexadec-9-enoyl, n-C16:1) → Phosphatidylglycerol (dihexadec-9-enoyl, n-C16:1) + Phosphate  (cytosol)

19. Diacylglycerol kinase (n-C18:0)
   1,2-Diacyl-sn-glycerol (dioctadecanoyl, n-C18:0) + ATP → ADP + H+ + 1,2-dioctadecanoyl-sn-glycerol 3-phosphate  (cytosol)
   Genes: WP_006305377.1

20. CDP-diacylglycerol synthetase (n-C18:0), EC 2.7.7.41
   CTP + H+ + 1,2-dioctadecanoyl-sn-glycerol 3-phosphate → CDP-1,2-dioctadecanoylglycerol + Diphosphate  (cytosol)
   Genes: WP_006312330.1

21. Phosphatidylglycerol synthase (n-C18:0), EC 2.7.8.5
   CDP-1,2-dioctadecanoylglycerol + Glycerol 3-phosphate → CMP + H+ + Phosphatidylglycerophosphate (dioctadecanoyl, n-C18:0)  (cytosol)
   Genes: WP_006308961.1

22. Phosphatidylglycerol phosphate phosphatase (n-C18:0), EC 3.1.3.27
   H2O + Phosphatidylglycerophosphate (dioctadecanoyl, n-C18:0) → Phosphatidylglycerol (dioctadecanoyl, n-C18:0) + Phosphate  (cytosol)

23. Diacylglycerol kinase (n-C18:1)
   1,2-Diacyl-sn-glycerol (dioctadec-11-enoyl, n-C18:1) + ATP → ADP + H+ + 1,2-dioctadec-11-enoyl-sn-glycerol 3-phosphate  (cytosol)
   Genes: WP_006305377.1

24. CDP-diacylglycerol synthetase (n-C18:1), EC 2.7.7.41
   CTP + H+ + 1,2-dioctadec-11-enoyl-sn-glycerol 3-phosphate → CDP-1,2-dioctadec-11-enoylglycerol + Diphosphate  (cytosol)
   Genes: WP_006312330.1

25. Phosphatidylserine syntase (n-C18:1), EC 2.7.8.8
   CDP-1,2-dioctadec-11-enoylglycerol + L-Serine → CMP + H+ + Phosphatidylserine (dioctadec-11-enoyl, n-C18:1)  (cytosol)

26. Phosphatidylserine decarboxylase (n-C18:1), EC 4.1.1.65
   H+ + Phosphatidylserine (dioctadec-11-enoyl, n-C18:1) → CO2 + Phosphatidylethanolamine (dioctadec-11-enoyl, n-C18:1)  (cytosol)

27. Lysophospholipase L2 (2-acylglycerophosphoethanolamine, n-C18:1)
   2-Acyl-sn-glycero-3-phosphoethanolamine (n-C18:1) + H2O → Sn-Glycero-3-phosphoethanolamine + H+ + Octadecenoate (n-C18:1)  (cytosol)

28. Glycerophosphodiester phosphodiesterase (Glycerophosphoethanolamine), EC 3.1.4.46
   Sn-Glycero-3-phosphoethanolamine + H2O → Ethanolamine + Glycerol 3-phosphate + H+  (cytosol)
   Genes: WP_006307070.1

29. Glycerol-3-phosphate acyltransferase (C14:0), EC 2.3.1.15
   Glycerol 3-phosphate + Myristoyl-ACP (n-C14:0ACP) → 1-tetradecanoyl-sn-glycerol 3-phosphate + Acyl carrier protein  (cytosol)
   Genes: WP_006312631.1

30. 1-tetradecanoyl-sn-glycerol 3-phosphate O-acyltransferase (n-C14:0), EC 2.3.1.51
   1-tetradecanoyl-sn-glycerol 3-phosphate + Myristoyl-ACP (n-C14:0ACP) → Acyl carrier protein + 1,2-ditetradecanoyl-sn-glycerol 3-phosphate  (cytosol)

31. Glycerol-3-phosphate acyltransferase (C16:0), EC 2.3.1.15
   Glycerol 3-phosphate + Palmitoyl-ACP (n-C16:0ACP) → 1-hexadecanoyl-sn-glycerol 3-phosphate + Acyl carrier protein  (cytosol)
   Genes: WP_006308863.1 or WP_006312631.1

32. 1-hexadecanoyl-sn-glycerol 3-phosphate O-acyltransferase (n-C16:0), EC 2.3.1.51
   1-hexadecanoyl-sn-glycerol 3-phosphate + Palmitoyl-ACP (n-C16:0ACP) → Acyl carrier protein + 1,2-dihexadecanoyl-sn-glycerol 3-phosphate  (cytosol)
   Genes: WP_006307258.1

33. Glycerol-3-phosphate acyltransferase (C16:1), EC 2.3.1.15
   Glycerol 3-phosphate + Cis-hexadec-9-enoyl-[acyl-carrier protein] (n-C16:1) → 1-hexadec-9-enoyl-sn-glycerol 3-phosphate + Acyl carrier protein  (cytosol)
   Genes: WP_006308863.1 or WP_006312631.1

34. 1-hexadec-7-enoyl-sn-glycerol 3-phosphate O-acyltransferase (n-C16:1), EC 2.3.1.51
   1-hexadec-9-enoyl-sn-glycerol 3-phosphate + Cis-hexadec-9-enoyl-[acyl-carrier protein] (n-C16:1) → Acyl carrier protein + 1,2-dihexadec-9-enoyl-sn-glycerol 3-phosphate  (cytosol)
   Genes: WP_006307258.1

35. Glycerol-3-phosphate acyltransferase (C18:0), EC 2.3.1.15
   Glycerol 3-phosphate + Octadecanoyl-ACP (n-C18:0ACP) → 1-octadecanoyl-sn-glycerol 3-phosphate + Acyl carrier protein  (cytosol)
   Genes: WP_006308863.1 or WP_006312631.1

36. 1-octadecanoyl-sn-glycerol 3-phosphate O-acyltransferase (n-C18:0), EC 2.3.1.51
   1-octadecanoyl-sn-glycerol 3-phosphate + Octadecanoyl-ACP (n-C18:0ACP) → Acyl carrier protein + 1,2-dioctadecanoyl-sn-glycerol 3-phosphate  (cytosol)
   Genes: WP_006307258.1

37. Glycerol-3-phosphate acyltransferase (C18:1), EC 2.3.1.15
   Glycerol 3-phosphate + Cis-octadec-11-enoyl-[acyl-carrier protein] (n-C18:1) → 1-octadec-11-enoyl-sn-glycerol 3-phosphate + Acyl carrier protein  (cytosol)
   Genes: WP_006308863.1 or WP_006312631.1

38. 1-octadec-7-enoyl-sn-glycerol 3-phosphate O-acyltransferase (n-C18:1), EC 2.3.1.51
   1-octadec-11-enoyl-sn-glycerol 3-phosphate + Cis-octadec-11-enoyl-[acyl-carrier protein] (n-C18:1) → Acyl carrier protein + 1,2-dioctadec-11-enoyl-sn-glycerol 3-phosphate  (cytosol)
   Genes: WP_006307258.1

39. Glycerol-3-phosphate dehydrogenase (NAD), EC 1.1.1.94
   Glycerol 3-phosphate + NAD+ ⇌ Dihydroxyacetone phosphate + H+ + NADH  (cytosol)
   Genes: WP_006308875.1 or WP_006316456.1

40. Lysophospholipase L2 (2-acylglycerophosphoglycerol, n-C14:0)
   2-Acyl-sn-glycero-3-phosphoglycerol (n-C14:0) + H2O → Glycerophosphoglycerol + H+ + Tetradecanoate (n-C14:0)  (cytosol)

41. Glycerophosphodiester phosphodiesterase (Glycerophosphoglycerol), EC 3.1.4.46
   Glycerophosphoglycerol + H2O → Glycerol + Glycerol 3-phosphate + H+  (cytosol)
   Genes: WP_006307070.1

42. 2-acyl-glycerophospho-ethanolamine acyltransferase (n-C14:0)
   2-Acyl-sn-glycero-3-phosphoethanolamine (n-C14:0) + ATP + Tetradecanoate (n-C14:0) → AMP + Phosphatidylethanolamine (ditetradecanoyl, n-C14:0) + Diphosphate  (cytosol)

43. Lysophospholipase L2 (2-acylglycerophosphoglycerol, n-C16:0)
   2-Acyl-sn-glycero-3-phosphoglycerol (n-C16:0) + H2O → Glycerophosphoglycerol + H+ + Hexadecanoate (n-C16:0)  (cytosol)

44. 2-acyl-glycerophospho-ethanolamine acyltransferase (n-C16:0), EC 2.3.1.40
   2-Acyl-sn-glycero-3-phosphoethanolamine (n-C16:0) + ATP + Hexadecanoate (n-C16:0) → AMP + Phosphatidylethanolamine (dihexadecanoyl, n-C16:0) + Diphosphate  (cytosol)

45. Lysophospholipase L2 (2-acylglycerophosphoglycerol, n-C16:1)
   2-Acyl-sn-glycero-3-phosphoglycerol (n-C16:1) + H2O → Glycerophosphoglycerol + H+ + Hexadecenoate (n-C16:1)  (cytosol)

46. 2-acyl-glycerophospho-ethanolamine acyltransferase (n-C16:1)
   2-Acyl-sn-glycero-3-phosphoethanolamine (n-C16:1) + ATP + Hexadecenoate (n-C16:1) → AMP + Phosphatidylethanolamine (dihexadec-9enoyl, n-C16:1) + Diphosphate  (cytosol)

47. Lysophospholipase L2 (2-acylglycerophosphoglycerol, n-C18:0)
   2-Acyl-sn-glycero-3-phosphoglycerol (n-C18:0) + H2O → Glycerophosphoglycerol + H+ + Octadecanoate (n-C18:0)  (cytosol)

48. 2-acyl-glycerophospho-ethanolamine acyltransferase (n-C18:0), EC 2.3.1.40
   2-Acyl-sn-glycero-3-phosphoethanolamine (n-C18:0) + ATP + Octadecanoate (n-C18:0) → AMP + Phosphatidylethanolamine (dioctadecanoyl, n-C18:0) + Diphosphate  (cytosol)

49. Phosphatidate phosphatase (periplasmic, n-C18:1)
   H2O + 1,2-dioctadec-11-enoyl-sn-glycerol 3-phosphate → 1,2-Diacyl-sn-glycerol (dioctadec-11-enoyl, n-C18:1) + Phosphate  (periplasm)

50. Phosphatidylglycerol phosphate phosphatase (periplasm, n-C14:0), EC 3.1.3.27
   H2O + Phosphatidylglycerophosphate (didodecanoyl, n-C12:0) → Phosphatidylglycerol (didodecanoyl, n-C12:0) + Phosphate  (periplasm)

51. Cardiolipin synthase (periplasmic, n-C12:0)
   2 Phosphatidylglycerol (didodecanoyl, n-C12:0) ⇌ Cardiolipin (tetradodecanoyl, n-C12:0) + Glycerol  (periplasm)

52. Cardiolipin hydrolase (periplasm, n-C12:0)
   Cardiolipin (tetradodecanoyl, n-C12:0) + H2O → H+ + 1,2-didodecanoyl-sn-glycerol 3-phosphate + Phosphatidylglycerol (didodecanoyl, n-C12:0)  (periplasm)

53. Phosphatidate phosphatase (periplasmic, n-C12:0)
   H2O + 1,2-didodecanoyl-sn-glycerol 3-phosphate → 1,2-Diacyl-sn-glycerol (didodecanoyl, n-C12:0) + Phosphate  (periplasm)

54. Cardiolipin synthase (periplasmic, n-C14:0)
   2 Phosphatidylglycerol (ditetradecanoyl, n-C14:0) ⇌ Cardiolipin (tetratetradecanoyl, n-C14:0) + Glycerol  (periplasm)

55. Cardiolipin hydrolase (periplasm, n-C14:0)
   Cardiolipin (tetratetradecanoyl, n-C14:0) + H2O → H+ + 1,2-ditetradecanoyl-sn-glycerol 3-phosphate + Phosphatidylglycerol (ditetradecanoyl, n-C14:0)  (periplasm)

56. Phosphatidate phosphatase (periplasmic, n-C14:0)
   H2O + 1,2-ditetradecanoyl-sn-glycerol 3-phosphate → 1,2-Diacyl-sn-glycerol (ditetradecanoyl, n-C14:0) + Phosphate  (periplasm)

57. Phospholipase A1 (phosphatidylglycerol, n-C14:0) (periplasm)
   H2O + Phosphatidylglycerol (ditetradecanoyl, n-C14:0) → 2-Acyl-sn-glycero-3-phosphoglycerol (n-C14:0) + H+ + Tetradecanoate (n-C14:0)  (periplasm)

58. Cardiolipin synthase (periplasmic, n-C16:0)
   2 Phosphatidylglycerol (dihexadecanoyl, n-C16:0) ⇌ Cardiolipin (tetrahexadecanoyl, n-C16:0) + Glycerol  (periplasm)

59. Cardiolipin hydrolase (periplasm, n-C16:0)
   Cardiolipin (tetrahexadecanoyl, n-C16:0) + H2O → H+ + 1,2-dihexadecanoyl-sn-glycerol 3-phosphate + Phosphatidylglycerol (dihexadecanoyl, n-C16:0)  (periplasm)

60. Phosphatidate phosphatase (periplasmic, n-C16:0), EC 3.1.3.4
   H2O + 1,2-dihexadecanoyl-sn-glycerol 3-phosphate → 1,2-Diacyl-sn-glycerol (dihexadecanoyl, n-C16:0) + Phosphate  (periplasm)

61. Phospholipase A1 (phosphatidylglycerol, n-C16:0) (periplasm)
   H2O + Phosphatidylglycerol (dihexadecanoyl, n-C16:0) → 2-Acyl-sn-glycero-3-phosphoglycerol (n-C16:0) + H+ + Hexadecanoate (n-C16:0)  (periplasm)

62. Cardiolipin synthase (periplasmic, n-C16:1)
   2 Phosphatidylglycerol (dihexadec-9-enoyl, n-C16:1) ⇌ Cardiolipin (tetrahexadec-9-enoyl, n-C16:1) + Glycerol  (periplasm)

63. Cardiolipin hydrolase (periplasm, n-C16:1)
   Cardiolipin (tetrahexadec-9-enoyl, n-C16:1) + H2O → H+ + 1,2-dihexadec-9-enoyl-sn-glycerol 3-phosphate + Phosphatidylglycerol (dihexadec-9-enoyl, n-C16:1)  (periplasm)

64. Phosphatidate phosphatase (periplasmic, n-C16:1)
   H2O + 1,2-dihexadec-9-enoyl-sn-glycerol 3-phosphate → 1,2-Diacyl-sn-glycerol (dihexadec-9-enoyl, n-C16:1) + Phosphate  (periplasm)

65. Phospholipase A1 (phosphatidylglycerol, n-C16:1) (periplasm)
   H2O + Phosphatidylglycerol (dihexadec-9-enoyl, n-C16:1) → 2-Acyl-sn-glycero-3-phosphoglycerol (n-C16:1) + H+ + Hexadecenoate (n-C16:1)  (periplasm)

66. Cardiolipin synthase (periplasmic, n-C18:0)
   2 Phosphatidylglycerol (dioctadecanoyl, n-C18:0) ⇌ Cardiolipin (tetraoctadecanoyl, n-C18:0) + Glycerol  (periplasm)

67. Cardiolipin hydrolase (periplasm, n-C18:0)
   Cardiolipin (tetraoctadecanoyl, n-C18:0) + H2O → H+ + 1,2-dioctadecanoyl-sn-glycerol 3-phosphate + Phosphatidylglycerol (dioctadecanoyl, n-C18:0)  (periplasm)

68. Phosphatidate phosphatase (periplasmic, n-C18:0)
   H2O + 1,2-dioctadecanoyl-sn-glycerol 3-phosphate → 1,2-Diacyl-sn-glycerol (dioctadecanoyl, n-C18:0) + Phosphate  (periplasm)

69. Phospholipase A1 (phosphatidylglycerol, n-C18:0) (periplasm)
   H2O + Phosphatidylglycerol (dioctadecanoyl, n-C18:0) → 2-Acyl-sn-glycero-3-phosphoglycerol (n-C18:0) + H+ + Octadecanoate (n-C18:0)  (periplasm)

70. Phosphatidylglycerol phosphate phosphatase (periplasm, n-C14:0)
   H2O + Phosphatidylglycerophosphate (ditetradecanoyl, n-C14:0) → Phosphatidylglycerol (ditetradecanoyl, n-C14:0) + Phosphate  (periplasm)

71. Phosphatidylglycerol phosphate phosphatase (periplasm, n-C16:0), EC 3.1.3.27
   H2O + Phosphatidylglycerophosphate (dihexadecanoyl, n-C16:0) → Phosphatidylglycerol (dihexadecanoyl, n-C16:0) + Phosphate  (periplasm)

72. Phosphatidylglycerol phosphate phosphatase (periplasm, n-C16:1), EC 3.1.3.27
   H2O + Phosphatidylglycerophosphate (dihexadec-9-enoyl, n-C16:1) → Phosphatidylglycerol (dihexadec-9-enoyl, n-C16:1) + Phosphate  (periplasm)

73. Phosphatidylglycerol phosphate phosphatase (periplasm, n-C18:0), EC 3.1.3.27
   H2O + Phosphatidylglycerophosphate (dioctadecanoyl, n-C18:0) → Phosphatidylglycerol (dioctadecanoyl, n-C18:0) + Phosphate  (periplasm)

74. Phospholipase A1 (phosphatidylethanolamine, n-C12:0) (periplasm)
   H2O + Phosphatidylethanolamine (didodecanoyl, n-C12:0) → 2-Acyl-sn-glycero-3-phosphoethanolamine (n-C12:0) + Dodecanoate (n-C12:0) + H+  (periplasm)

75. Phospholipase A1 (phosphatidylethanolamine, n-C14:0) (periplasm)
   H2O + Phosphatidylethanolamine (ditetradecanoyl, n-C14:0) → 2-Acyl-sn-glycero-3-phosphoethanolamine (n-C14:0) + H+ + Tetradecanoate (n-C14:0)  (periplasm)

76. Phospholipase A1 (phosphatidylethanolamine, n-C14:1) (periplasm)
   H2O + Phosphatidylethanolamine (ditetradec-7-enoyl, n-C14:1) → 2-Acyl-sn-glycero-3-phosphoethanolamine (n-C14:1) + H+ + Tetradecenoate (n-C14:1)  (periplasm)

77. Phospholipase A1 (phosphatidylethanolamine, n-C16:0) (periplasm), EC 3.1.1.32
   H2O + Phosphatidylethanolamine (dihexadecanoyl, n-C16:0) → 2-Acyl-sn-glycero-3-phosphoethanolamine (n-C16:0) + H+ + Hexadecanoate (n-C16:0)  (periplasm)

78. Phospholipase A1 (phosphatidylethanolamine, n-C16:1) (periplasm)
   H2O + Phosphatidylethanolamine (dihexadec-9enoyl, n-C16:1) → 2-Acyl-sn-glycero-3-phosphoethanolamine (n-C16:1) + H+ + Hexadecenoate (n-C16:1)  (periplasm)

79. Phospholipase A1 (phosphatidylethanolamine, n-C18:0) (periplasm), EC 3.1.1.32
   H2O + Phosphatidylethanolamine (dioctadecanoyl, n-C18:0) → 2-Acyl-sn-glycero-3-phosphoethanolamine (n-C18:0) + H+ + Octadecanoate (n-C18:0)  (periplasm)

80. Phospholipase A1 (phosphatidylethanolamine, n-C18:1) (periplasm)
   H2O + Phosphatidylethanolamine (dioctadec-11-enoyl, n-C18:1) → 2-Acyl-sn-glycero-3-phosphoethanolamine (n-C18:1) + H+ + Octadecenoate (n-C18:1)  (periplasm)

81. Sulfite reductase
   5 H+ + 3 NADH + Sulfite → 3 H2O + Hydrogen sulfide + 3 NAD+  (cytosol)

Genes: WP_006307258.1, WP_006305377.1, WP_006312330.1, WP_006312631.1, WP_006308863.1, WP_006308875.1, WP_006316456.1, WP_006307070.1, WP_006308961.1